MapMan bin: Nucleotide metabolism > purines > ribonucleotide (RN) anabolism > adenylosuccinate synthase
Species: Cenchrus purpureus
Database: MapMan bin assignment (PLAZA 5.0)
Identifier: 6.1.1.10
Parent bin: Nucleotide metabolism > purines > ribonucleotide (RN) anabolism

Genes assigned to this bin (4):
- GWHGAORA019304
- GWHGAORA026408
- GWHGAORA051338
- GWHGAORA054704
